A KEGG organism pathway
Organism: Bordetella bronchiseptica S798 (Prokaryotes > Bacteria > Betaproteobacteria > Bordetella)
Projected from a reference pathway through KEGG orthologs, so not all of it need apply to this organism.

## Genes
  rpoA (BBS798_0057): DNA-directed RNA polymerase subunit alpha [K03040; EC 2.7.7.6]
  rpoB (BBS798_0014): DNA-directed RNA polymerase subunit beta [K03043; EC 2.7.7.6]
  rpoC (BBS798_0015): DNA-directed RNA polymerase subunit beta' [K03046; EC 2.7.7.6]
  rpoZ (BBS798_2801): DNA-directed RNA polymerase subunit omega [K03060; EC 2.7.7.6]

This pathway is RNA polymerase - Bordetella bronchiseptica S798.
KEGG pathway bbx03020
Class: Genetic Information Processing > Transcription
